A KEGG organism pathway
Organism: Lactococcus petauri (Prokaryotes > Bacteria > Bacilli > Lactococcus)
Genes are placed on KEGG's reference pathway by orthology. The organism may not use every step.
Only part of this genome's gene assignments is listed here.

Reactions:
L-Leucine <=> 4-Methyl-2-oxopentanoate. L-Leucine + 2-Oxoglutarate <=> 4-Methyl-2-oxopentanoate + L-Glutamate (R01090, EC 2.6.1.42). Catalysed by branched-chain amino acid aminotransferase: ilvE (lgb_01141).
Enzyme N6-(dihydrolipoyl)lysine => Enzyme N6-(lipoyl)lysine. Enzyme N6-(dihydrolipoyl)lysine + NAD+ <=> Enzyme N6-(lipoyl)lysine + NADH + H+ (R07618, EC 1.8.1.4). Catalysed by dihydrolipoyl dehydrogenase: pdhD (lgb_00026).
Acetyl-CoA <=> Acetoacetyl-CoA. 2 Acetyl-CoA <=> CoA + Acetoacetyl-CoA (R00238, EC 2.3.1.9). Catalysed by acetyl-CoA C-acetyltransferase: thlA (lgb_01252).
Acetyl-CoA + Acetoacetyl-CoA => (S)-3-Hydroxy-3-methylglutaryl-CoA. (S)-3-Hydroxy-3-methylglutaryl-CoA + CoA <=> Acetyl-CoA + H2O + Acetoacetyl-CoA (R01978, EC 2.3.3.10). Catalysed by hydroxymethylglutaryl-CoA synthase: mvaS (lgb_01253).
(S)-3-Hydroxyisobutyrate <=> (S)-Methylmalonate semialdehyde. (S)-3-Hydroxyisobutyrate + NAD+ <=> (S)-Methylmalonate semialdehyde + NADH + H+ (R05066, EC 1.1.1.31). Catalysed by 3-hydroxyisobutyrate dehydrogenase: glxR (lgb_01962).
L-Valine <=> 3-Methyl-2-oxobutanoic acid. L-Valine + 2-Oxoglutarate <=> 3-Methyl-2-oxobutanoic acid + L-Glutamate (R01214, EC 2.6.1.42). Catalysed by branched-chain amino acid aminotransferase: ilvE.
L-Isoleucine <=> (S)-3-Methyl-2-oxopentanoic acid. L-Isoleucine + 2-Oxoglutarate <=> (S)-3-Methyl-2-oxopentanoic acid + L-Glutamate (R02199, EC 2.6.1.42). Catalysed by branched-chain amino acid aminotransferase: ilvE.

The pathway described above: Valine, leucine and isoleucine degradation - Lactococcus petauri
KEGG pathway lpet00280
Class: Metabolism > Amino acid metabolism
